RNA processing > RNA surveillance
Magnolia biondii, MapMan bin assignment (PLAZA 5.0)

Identifier: 16.4
Parent bin: RNA processing
Child terms with annotated genes: RNA processing > RNA surveillance > exosome complex (28); RNA processing > RNA surveillance > mRNA deadenylation-dependent decay (22); RNA processing > RNA surveillance > non-canonical RNA decapping and decay (5)

RNA processing > RNA surveillance > exosome complex (28):
MBI06_g42697_MAGBIO, MBI17_g19026_MAGBIO, MBI04_g23900_MAGBIO, MBI16_g14386_MAGBIO, MBI03_g20879_MAGBIO, MBI16_g18211_MAGBIO, MBI18_g03588_MAGBIO, MBI15_g27849_MAGBIO, MBI07_g32654_MAGBIO, MBI16_g20015_MAGBIO, MBI04_g27064_MAGBIO, MBI19_g15845_MAGBIO, MBI07_g09667_MAGBIO, MBI05_g03442_MAGBIO, MBI07_g04746_MAGBIO, MBI06_g17218_MAGBIO, MBI11_g09466_MAGBIO, MBI10_g39178_MAGBIO, MBI07_g20434_MAGBIO, MBI05_g12088_MAGBIO, MBI03_g13492_MAGBIO, MBI16_g05634_MAGBIO, MBI16_g37217_MAGBIO, MBI18_g04721_MAGBIO, MBI16_g20582_MAGBIO,
MBI10_g20271_MAGBIO, MBI19_g08244_MAGBIO, MBI10_g32033_MAGBIO

RNA processing > RNA surveillance > mRNA deadenylation-dependent decay (22):
- MBI01_g41005_MAGBIO
- MBI01_g44284_MAGBIO
- MBI02_g08719_MAGBIO
- MBI02_g25457_MAGBIO
- MBI02_g25592_MAGBIO
- MBI04_g09509_MAGBIO
- MBI04_g09738_MAGBIO
- MBI10_g30423_MAGBIO
- MBI10_g36212_MAGBIO
- MBI10_g46800_MAGBIO
- MBI11_g10542_MAGBIO
- MBI11_g31280_MAGBIO
- MBI14_g30654_MAGBIO
- MBI15_g00880_MAGBIO
- MBI15_g35676_MAGBIO
- MBI15_g41024_MAGBIO
- MBI16_g23747_MAGBIO
- MBI17_g01491_MAGBIO
- MBI17_g46078_MAGBIO
- MBI18_g09032_MAGBIO
- MBI18_g27151_MAGBIO
- MBI19_g06402_MAGBIO

RNA processing > RNA surveillance > non-canonical RNA decapping and decay (5):
- MBI04_g46822_MAGBIO
- MBI04_g38568_MAGBIO
- MBI18_g09965_MAGBIO
- MBI04_g31974_MAGBIO
- MBI09_g29274_MAGBIO
